Histidine biosynthesis in Faecalibacterium prausnitzii A2165

Genome GCF_002734145.1 (Clostridia); 10 of 11 orthologous groups present.

- PrsA, Phosphoribosylpyrophosphate synthetase (COG0462; EC 2.7.6.1): CG447_RS06000 (WP_005936461.1, 380 aa)
  D-ribose 5-phosphate + ATP = 5-phospho-alpha-D-ribose 1-diphosphate + AMP + H(+)
- HisG, ATP phosphoribosyltransferase (COG0040; EC 2.4.2.17): CG447_RS06775 (WP_035393346.1, 530 aa)
  1-(5-phospho-beta-D-ribosyl)-ATP + diphosphate = 5-phospho-alpha-D-ribose 1-diphosphate + ATP
- HisI2, Phosphoribosyl-ATP pyrophosphohydrolase (COG0140; EC 3.6.1.31): CG447_RS06740 (WP_005929638.1, 211 aa)
  1-(5-phospho-beta-D-ribosyl)-ATP + H2O = 1-(5-phospho-beta-D-ribosyl)-5'-AMP + diphosphate + H(+)
- HisI1, Phosphoribosyl-AMP cyclohydrolase (COG0139; EC 3.5.4.19): CG447_RS06740 (WP_005929638.1, 211 aa)
  1-(5-phospho-beta-D-ribosyl)-5'-AMP + H2O = 1-(5-phospho-beta-D-ribosyl)-5-[(5-phospho-beta-D-ribosylamino)methylideneamino]imidazole-4-carboxamide
- HisA, Phosphoribosylformimino-5-aminoimidazole carboxamide ribonucleotide (ProFAR) isomerase (COG0106; EC 5.3.1.16): CG447_RS06750 (WP_005929644.1, 239 aa)
  1-(5-phospho-beta-D-ribosyl)-5-[(5-phospho-beta-D-ribosylamino)methylideneamino]imidazole-4-carboxamide = 5-[(5-phospho-1-deoxy-D-ribulos-1-ylimino)methylamino]-1-(5-phospho-beta-D-ribosyl)imidazole-4-carboxamide
- HisF, Imidazole glycerol-phosphate, synthase subunit (COG0107; EC 4.3.2.10): CG447_RS06745 (WP_005929641.1, 251 aa)
  5-[(5-phospho-1-deoxy-D-ribulos-1-ylimino)methylamino]-1-(5-phospho-beta-D-ribosyl)imidazole-4-carboxamide + L-glutamine = D-erythro-1-(imidazol-4-yl)glycerol 3-phosphate + 5-amino-1-(5-phospho-beta-D-ribosyl)imidazole-4-carboxamide + L-glutamate + H(+)
- HisH, Imidazole glycerol-phosphate synthase, glutamine amidotransferase subunit (COG0118; EC 4.3.2.10): CG447_RS06755 (WP_005929647.1, 202 aa)
  5-[(5-phospho-1-deoxy-D-ribulos-1-ylimino)methylamino]-1-(5-phospho-beta-D-ribosyl)imidazole-4-carboxamide + L-glutamine = D-erythro-1-(imidazol-4-yl)glycerol 3-phosphate + 5-amino-1-(5-phospho-beta-D-ribosyl)imidazole-4-carboxamide + L-glutamate + H(+)
- HisB2, Imidazole glycerol-phosphate dehydratase (COG0131; EC 4.2.1.19): CG447_RS06760 (WP_005929650.1, 196 aa)
  D-erythro-1-(imidazol-4-yl)glycerol 3-phosphate = 3-(imidazol-4-yl)-2-oxopropyl phosphate + H2O
- HIS2, Histidinol phosphatase, PHP family (COG1387; EC 3.1.3.15): CG447_RS06735 (WP_082210751.1, 274 aa)
  L-histidinol phosphate + H2O = L-histidinol + phosphate
- HisD, Histidinol dehydrogenase (COG0141; EC 1.1.1.23): CG447_RS06770 (WP_099357247.1, 429 aa)
  L-histidinol + 2 NAD(+) + H2O = L-histidine + 2 NADH + 3 H(+)
Not found in this genome: HisB1/GmhB (COG0241)
